# Biosynthesis of various plant secondary metabolites - Streptomyces akebiae
KEGG pathway sakb00999
Organism: Streptomyces akebiae (Prokaryotes > Bacteria > Actinomycetota > Streptomyces)
The steps and any description are KEGG's general ones. This genome's genes are matched to them by orthology.
Class: Metabolism > Biosynthesis of other secondary metabolites

Reactions
- L-Methionine => S-Adenosyl-L-methionine. Orthophosphate + Diphosphate + S-Adenosyl-L-methionine <=> ATP + L-Methionine + H2O (R00177, EC 2.5.1.6). Catalysed by S-adenosylmethionine synthetase: metK (K1J60_37050).
- cis-beta-D-Glucosyl-2-hydroxycinnamate => cis-2-Hydroxycinnamate. cis-beta-D-Glucosyl-2-hydroxycinnamate + H2O <=> cis-2-Hydroxycinnamate + D-Glucose (R04998, EC 3.2.1.21). Catalysed by beta-glucosidase: K1J60_04230, K1J60_12450, K1J60_14385, K1J60_31395, K1J60_38635; beta-glucosidase: K1J60_27910, K1J60_29595.
